One subsystem of EMBL GEMs Rhodopirellula baltica SH 1, a genome-scale metabolic model of Rhodopirellula baltica SH 1: 13 reactions and 13 genes.
The model file names no subsystems; reactions are grouped by the subsystem or pathway that their identifiers have in BiGG, VMH, KEGG or MetaCyc, so a group may be only a fragment of its pathway.

1. Sedoheptulose 1,7-bisphosphate D-glyceraldehyde-3-phosphate-lyase, EC 4.1.2.13
   Sedoheptulose 1,7-bisphosphate <-> Dihydroxyacetone phosphate + D-Erythrose 4-phosphate  (cytosol)
   Genes: NP_867402.2

2. Transaldolase, EC 2.2.1.2
   Glyceraldehyde 3-phosphate + Sedoheptulose 7-phosphate <-> D-Erythrose 4-phosphate + D-Fructose 6-phosphate  (cytosol)
   Genes: NP_865363.1

3. Transketolase, EC 2.2.1.1
   D-Erythrose 4-phosphate + D-Xylulose 5-phosphate <-> D-Fructose 6-phosphate + Glyceraldehyde 3-phosphate  (cytosol)
   Genes: NP_870776.1

4. Transketolase, EC 2.2.1.1
   Alpha-D-Ribose 5-phosphate + D-Xylulose 5-phosphate <-> Glyceraldehyde 3-phosphate + Sedoheptulose 7-phosphate  (cytosol)
   Genes: NP_870776.1

5. Glucose 6-phosphate dehydrogenase, EC 1.1.1.49
   D-Glucose 6-phosphate + Nicotinamide adenine dinucleotide phosphate <-> 6-phospho-D-glucono-1,5-lactone + H+ + Nicotinamide adenine dinucleotide phosphate - reduced  (cytosol)
   Genes: NP_865122.1

6. 6-phosphogluconolactonase, EC 3.1.1.31
   6-phospho-D-glucono-1,5-lactone + H2O -> 6-Phospho-D-gluconate + H+  (cytosol)
   Genes: NP_865629.1 or NP_868152.1 or NP_868700.1

7. 6-phosphogluconate dehydratase, EC 4.2.1.12
   6-Phospho-D-gluconate -> 2-Dehydro-3-deoxy-D-gluconate 6-phosphate + H2O  (cytosol)
   Genes: NP_864324.1

8. 2-dehydro-3-deoxy-phosphogluconate aldolase, EC 4.1.2.55
   2-Dehydro-3-deoxy-D-gluconate 6-phosphate -> Glyceraldehyde 3-phosphate + Pyruvate  (cytosol)

9. Phosphogluconate dehydrogenase, EC 1.1.1.44
   6-Phospho-D-gluconate + Nicotinamide adenine dinucleotide phosphate -> CO2 + Nicotinamide adenine dinucleotide phosphate - reduced + D-Ribulose 5-phosphate  (cytosol)
   Genes: NP_865160.1

10. Ribulose 5-phosphate 3-epimerase, EC 5.1.3.1
   D-Ribulose 5-phosphate <-> D-Xylulose 5-phosphate  (cytosol)
   Genes: NP_864480.1

11. Ribose-5-phosphate isomerase, EC 5.3.1.6
   Alpha-D-Ribose 5-phosphate <-> D-Ribulose 5-phosphate  (cytosol)
   Genes: NP_867013.1 or NP_869629.1

12. Glucose 6 phosphate isomerase, EC 5.3.1.9
   D-Glucose 6-phosphate <-> Beta D glucose 6 phosphate  (cytosol)
   Genes: NP_863888.1

13. Beta-D-Glucose-6-phosphate NADP+ 1-oxoreductase, EC 1.1.1.49
   Nicotinamide adenine dinucleotide phosphate + Beta D glucose 6 phosphate -> 6-phospho-D-glucono-1,5-lactone + H+ + Nicotinamide adenine dinucleotide phosphate - reduced  (cytosol)
   Genes: NP_865122.1

Genes: NP_864324.1, NP_867402.2, NP_865122.1, NP_863888.1, NP_865160.1, NP_865629.1, NP_868152.1, NP_868700.1, NP_864480.1, NP_867013.1, NP_869629.1, NP_865363.1, NP_870776.1

Subsystem: Pentose phosphate pathway